L-cysteine biosynthesis in Gracilibacillus dipsosauri

Class: Amino-acid biosynthesis. Proteins placed by automatic annotation (unreviewed entries).

Sub-pathway: L-cysteine from L-serine
Step 1 of 2: serine O-acetyltransferase (EC 2.3.1.30). Genes: cysE (DLJ74_15565, A0A317KW55)
  L-serine + acetyl-CoA = O-acetyl-L-serine + CoA [RHEA:24560]
Step 2 of 2: cysteine synthase (EC 2.5.1.47). Genes: cysK (DLJ74_09875, A0A317L0E6), cysK (DLJ74_13440, A0A317L1Z6)
  O-acetyl-L-serine + hydrogen sulfide = L-cysteine + acetate [RHEA:14829]
